# Predicted complex ACOT6-KITLG
Organism: Homo sapiens
Complex Portal accession: CPX-24372

Components:
1. KITLG (Kit ligand, UniProt P21583)
2. ACOT6 (Acyl-coenzyme A thioesterase 6, UniProt Q3I5F7)

hu.MAP: huMAP3_04421.1
Evidence: machine learning method evidence used in automatic assertion (ECO:0008004)